Clusters of the STRING functional association network
Organism: Corchorus olitorius

Mixed, incl. E3 ubiquitin ligase BIG BROTHER-like, and F-box-like: COLO4_37933, COLO4_30876, COLO4_30205, COLO4_17192, COLO4_14871
Mixed, incl. Processing of Intronless Pre-mRNAs, and DWNN domain: COLO4_37135, COLO4_35342, COLO4_34619, COLO4_34576, COLO4_34165, COLO4_32907, COLO4_32865, COLO4_31914, COLO4_31913, COLO4_30523, COLO4_29814, COLO4_29099, COLO4_28900, COLO4_28901, COLO4_28684, COLO4_28086, COLO4_28056, COLO4_28055, COLO4_25181, COLO4_24315, COLO4_23829, COLO4_23808, COLO4_21915, COLO4_21259, COLO4_21129, COLO4_18776, COLO4_18185, COLO4_17684, COLO4_15573, COLO4_15321, COLO4_14531, COLO4_14301, COLO4_14193, COLO4_14184, COLO4_14185, COLO4_11757, COLO4_10827, COLO4_10537, COLO4_08353, COLO4_07665, COLO4_04946, COLO4_04346, COLO4_02805
Subtilisin-like protease, and Multi antimicrobial extrusion protein DinF-like: COLO4_35608, COLO4_32640, COLO4_31829, COLO4_30417, COLO4_30416, COLO4_30411, COLO4_30414, COLO4_30415, COLO4_30413, COLO4_30412, COLO4_29963, COLO4_29782, COLO4_28540, COLO4_27658, COLO4_26540, COLO4_26539, COLO4_26535, COLO4_26537, COLO4_25551, COLO4_25553, COLO4_25552, COLO4_25548, COLO4_25546, COLO4_25554, COLO4_25545, COLO4_25547, COLO4_25555, COLO4_24769, COLO4_23810, COLO4_23783, COLO4_23784, COLO4_20468, COLO4_20467, COLO4_20466, COLO4_19201, COLO4_18600, COLO4_18599, COLO4_18413, COLO4_17944, COLO4_16906, COLO4_13401, COLO4_12650, COLO4_12648, COLO4_12647, COLO4_12649, COLO4_11438, COLO4_11437, COLO4_10311, COLO4_08585, COLO4_07987, COLO4_07592, COLO4_07086, COLO4_05623, COLO4_04896, COLO4_04854
Subtilase family, and Response to aluminum ion: COLO4_35608, COLO4_32640, COLO4_31829, COLO4_30417, COLO4_30416, COLO4_30411, COLO4_30414, COLO4_30415, COLO4_30413, COLO4_30412, COLO4_29963, COLO4_29782, COLO4_27658, COLO4_26540, COLO4_26539, COLO4_26535, COLO4_26537, COLO4_25551, COLO4_25553, COLO4_25552, COLO4_25548, COLO4_25546, COLO4_25554, COLO4_25545, COLO4_25547, COLO4_25555, COLO4_24769, COLO4_23810, COLO4_23783, COLO4_23784, COLO4_20468, COLO4_20467, COLO4_20466, COLO4_19201, COLO4_18600, COLO4_18599, COLO4_18413, COLO4_17944, COLO4_16906, COLO4_13401, COLO4_11438, COLO4_11437, COLO4_10311, COLO4_08585, COLO4_07987, COLO4_07592, COLO4_07086, COLO4_05623, COLO4_04896, COLO4_04854
Subtilase family: COLO4_35608, COLO4_32640, COLO4_31829, COLO4_30417, COLO4_30416, COLO4_30411, COLO4_30414, COLO4_30415, COLO4_30413, COLO4_30412, COLO4_29782, COLO4_27658, COLO4_26540, COLO4_26539, COLO4_26535, COLO4_26537, COLO4_25551, COLO4_25553, COLO4_25552, COLO4_25548, COLO4_25546, COLO4_25554, COLO4_25545, COLO4_25547, COLO4_25555, COLO4_24769, COLO4_23783, COLO4_18600, COLO4_18599, COLO4_18413, COLO4_11438, COLO4_11437, COLO4_08585, COLO4_07987, COLO4_07086, COLO4_05623
Subtilase family: COLO4_35608, COLO4_32640, COLO4_31829, COLO4_30417, COLO4_30416, COLO4_30414, COLO4_30415, COLO4_30412, COLO4_29782, COLO4_27658, COLO4_26540, COLO4_26539, COLO4_26535, COLO4_26537, COLO4_25551, COLO4_25553, COLO4_25552, COLO4_25548, COLO4_25546, COLO4_25545, COLO4_25555, COLO4_24769, COLO4_23783, COLO4_18600, COLO4_18599, COLO4_18413, COLO4_11437, COLO4_08585, COLO4_07987, COLO4_07086, COLO4_05623
Subtilase family: COLO4_31829, COLO4_30417, COLO4_30415, COLO4_30412, COLO4_29782, COLO4_27658, COLO4_26540, COLO4_26539, COLO4_26537, COLO4_25551, COLO4_25553, COLO4_25552, COLO4_25548, COLO4_25546, COLO4_25545, COLO4_25555, COLO4_24769, COLO4_23783, COLO4_18600, COLO4_18599, COLO4_18413, COLO4_11437, COLO4_08585, COLO4_07987, COLO4_07086, COLO4_05623
Subtilase family: COLO4_31829, COLO4_30417, COLO4_30412, COLO4_29782, COLO4_27658, COLO4_26540, COLO4_26539, COLO4_26537, COLO4_25551, COLO4_25553, COLO4_25552, COLO4_25548, COLO4_25555, COLO4_18600, COLO4_18599, COLO4_18413, COLO4_11437, COLO4_08585, COLO4_07987, COLO4_07086, COLO4_05623
Processing of Intronless Pre-mRNAs, and Glucose catabolic process: COLO4_37135, COLO4_35342, COLO4_34619, COLO4_34576, COLO4_31914, COLO4_31913, COLO4_30523, COLO4_29814, COLO4_29099, COLO4_28900, COLO4_28901, COLO4_28684, COLO4_28086, COLO4_28056, COLO4_28055, COLO4_25181, COLO4_24315, COLO4_23829, COLO4_23808, COLO4_21915, COLO4_21259, COLO4_21129, COLO4_18776, COLO4_18185, COLO4_17684, COLO4_15573, COLO4_15321, COLO4_14531, COLO4_14301, COLO4_14193, COLO4_14184, COLO4_14185, COLO4_11757, COLO4_10537, COLO4_07665, COLO4_04946, COLO4_04346, COLO4_02805
Subtilase family, and PA domain superfamily: COLO4_31829, COLO4_30412, COLO4_29782, COLO4_27658, COLO4_26537, COLO4_25551, COLO4_25552, COLO4_25548, COLO4_25555, COLO4_18600, COLO4_18599, COLO4_18413, COLO4_08585, COLO4_07987, COLO4_07086, COLO4_05623
Subtilisin-like protease: COLO4_31829, COLO4_30412, COLO4_29782, COLO4_27658, COLO4_25552, COLO4_25548, COLO4_18600, COLO4_18599, COLO4_08585, COLO4_07987, COLO4_07086
Peptidase S8, subtilisin, His-active site, and Subtilisin-like protease: COLO4_31829, COLO4_30412, COLO4_18600, COLO4_08585, COLO4_07086
Mixed, incl. Processing of Intronless Pre-mRNAs, and COMPASS component Swd2/WDR82: COLO4_37135, COLO4_35342, COLO4_34619, COLO4_34576, COLO4_29099, COLO4_28086, COLO4_28056, COLO4_23829, COLO4_21915, COLO4_21129, COLO4_18776, COLO4_18185, COLO4_17684, COLO4_15573, COLO4_15321, COLO4_14184, COLO4_11757, COLO4_10537, COLO4_07665, COLO4_02805
Mixed, incl. Fip1 motif, and COMPASS component Swd2/WDR82: COLO4_34619, COLO4_29099, COLO4_28056, COLO4_21915, COLO4_18776, COLO4_17684, COLO4_15573, COLO4_14184, COLO4_11757, COLO4_02805
Mixed, incl. Multi antimicrobial extrusion protein DinF-like, and Protein SENSITIVE TO PROTON RHIZOTOXICITY 1/2: COLO4_29963, COLO4_20468, COLO4_20467, COLO4_20466, COLO4_19201, COLO4_17944, COLO4_10311, COLO4_07592, COLO4_04896, COLO4_04854
Mixed, incl. Stem cell differentiation, and Protein SENSITIVE TO PROTON RHIZOTOXICITY 1/2: COLO4_29963, COLO4_20468, COLO4_20467, COLO4_20466, COLO4_04896
Multi antimicrobial extrusion protein DinF-like, and Protein SENSITIVE TO PROTON RHIZOTOXICITY 1/2: COLO4_19201, COLO4_17944, COLO4_10311, COLO4_07592, COLO4_04854
Mixed, incl. Hormone activity, and Receptor serine/threonine kinase binding: COLO4_37034, COLO4_36990, COLO4_33681, COLO4_31257, COLO4_31178, COLO4_24842, COLO4_23376, COLO4_22708, COLO4_22370, COLO4_21936, COLO4_20637, COLO4_20083, COLO4_19652, COLO4_19322, COLO4_18093, COLO4_17423, COLO4_15643, COLO4_13872, COLO4_13397, COLO4_13428, COLO4_11655, COLO4_10515, COLO4_07883, COLO4_07878, COLO4_07882, COLO4_07860, COLO4_05937, COLO4_00112
Mixed, incl. Hormone activity, and Cell-cell signaling involved in cell fate commitment: COLO4_37034, COLO4_36990, COLO4_33681, COLO4_24842, COLO4_23376, COLO4_22708, COLO4_22370, COLO4_20083, COLO4_19322, COLO4_18093, COLO4_17423, COLO4_13872, COLO4_13397, COLO4_13428, COLO4_11655, COLO4_10515, COLO4_07860
Mixed, incl. Fip1 motif, and Cleavage and polyadenylation specificity factor subunit 2: COLO4_34619, COLO4_28056, COLO4_17684, COLO4_14184, COLO4_02805
Mixed, incl. Regulation of signaling receptor activity: COLO4_23376, COLO4_20083, COLO4_18093, COLO4_13428, COLO4_10515
Cell-cell signaling involved in cell fate commitment, and Regulation of meristem structural organization: COLO4_36990, COLO4_22708, COLO4_19322, COLO4_13397, COLO4_11655, COLO4_07860
Mixed, incl. ATP-dependent Clp protease adaptor protein ClpS, and Gdt1 family: COLO4_31257, COLO4_31178, COLO4_19652, COLO4_07883, COLO4_07878, COLO4_07882, COLO4_05937
Mixed, incl. Endoribonuclease inhibitor activity, and PPPDE peptidase domain: COLO4_37968, COLO4_37177, COLO4_37086, COLO4_35490, COLO4_35185, COLO4_34903, COLO4_34468, COLO4_33366, COLO4_32452, COLO4_31421, COLO4_31153, COLO4_31094, COLO4_30565, COLO4_26668, COLO4_26356, COLO4_25865, COLO4_23490, COLO4_22407, COLO4_21719, COLO4_21527, COLO4_21017, COLO4_20921, COLO4_18931, COLO4_18870, COLO4_18353, COLO4_18301, COLO4_18028, COLO4_17437, COLO4_16996, COLO4_14298, COLO4_14155, COLO4_12817, COLO4_12227, COLO4_10726, COLO4_09957, COLO4_09675, COLO4_07510, COLO4_05592, COLO4_04149, COLO4_03587
Mostly uncharacterized, incl. Nickel cation binding, and 3-5 exonuclease: COLO4_37968, COLO4_35490, COLO4_34468, COLO4_33366, COLO4_31421, COLO4_31153, COLO4_31094, COLO4_30565, COLO4_26668, COLO4_25865, COLO4_23490, COLO4_21719, COLO4_21527, COLO4_21017, COLO4_18931, COLO4_18870, COLO4_18301, COLO4_18028, COLO4_17437, COLO4_16996, COLO4_14155, COLO4_12817, COLO4_12227, COLO4_09957, COLO4_05592, COLO4_03587
Mixed, incl. Nickel cation binding, and 3-5 exonuclease: COLO4_37968, COLO4_35490, COLO4_31421, COLO4_31153, COLO4_31094, COLO4_30565, COLO4_26668, COLO4_21719, COLO4_21017, COLO4_18931, COLO4_18870, COLO4_18301, COLO4_18028, COLO4_17437, COLO4_16996, COLO4_14155, COLO4_12817, COLO4_03587
Mixed, incl. Nickel cation binding, and 3-5 exonuclease: COLO4_35490, COLO4_31094, COLO4_30565, COLO4_26668, COLO4_21017, COLO4_18931, COLO4_18870, COLO4_18028, COLO4_16996, COLO4_14155, COLO4_12817, COLO4_03587
Mixed, incl. PPPDE peptidase domain, and Regulation of starch biosynthetic process: COLO4_26668, COLO4_18870, COLO4_18028, COLO4_16996, COLO4_14155
Nickel cation binding, and 3-5 exonuclease: COLO4_35490, COLO4_31094, COLO4_30565, COLO4_21017, COLO4_12817
Mixed, incl. Persulfide dioxygenase-like, MBL-fold metallo-hydrolase domain, and Regulation of nucleocytoplasmic transport: COLO4_37968, COLO4_31421, COLO4_31153, COLO4_21719, COLO4_18301, COLO4_17437
Mixed, incl. Protein PHOX1-4, and Specification of floral organ identity: COLO4_33366, COLO4_23490, COLO4_21527, COLO4_12227, COLO4_05592
Bax inhibitor 1-related, and PPPDE peptidase domain: COLO4_37177, COLO4_37086, COLO4_35185, COLO4_32452, COLO4_26356, COLO4_22407, COLO4_18353, COLO4_14298, COLO4_10726, COLO4_09675, COLO4_07510, COLO4_04149
Mostly uncharacterized, incl. K-box region, and Protein of unknown function (DUF1645): COLO4_38590, COLO4_37838, COLO4_37161, COLO4_37160, COLO4_37105, COLO4_36713, COLO4_35358, COLO4_35239, COLO4_35015, COLO4_33982, COLO4_32384, COLO4_32007, COLO4_30709, COLO4_30256, COLO4_29723, COLO4_29200, COLO4_28998, COLO4_27367, COLO4_26463, COLO4_25959, COLO4_23496, COLO4_23261, COLO4_22662, COLO4_22551, COLO4_21625, COLO4_21376, COLO4_20545, COLO4_19455, COLO4_19257, COLO4_18909, COLO4_18841, COLO4_18364, COLO4_18099, COLO4_17832, COLO4_17740, COLO4_17804, COLO4_16714, COLO4_15372, COLO4_12511, COLO4_12441, COLO4_11560, COLO4_11107, COLO4_09267, COLO4_07490, COLO4_06963, COLO4_06359, COLO4_05272, COLO4_04521, COLO4_04139, COLO4_03996, COLO4_00809, COLO4_00166
Mostly uncharacterized, incl. K-box region, and Protein of unknown function (DUF1645): COLO4_38590, COLO4_37838, COLO4_37161, COLO4_37160, COLO4_37105, COLO4_36713, COLO4_35358, COLO4_35239, COLO4_35015, COLO4_32384, COLO4_32007, COLO4_30709, COLO4_30256, COLO4_29723, COLO4_29200, COLO4_28998, COLO4_27367, COLO4_26463, COLO4_25959, COLO4_23496, COLO4_23261, COLO4_22662, COLO4_22551, COLO4_21625, COLO4_21376, COLO4_20545, COLO4_19257, COLO4_18909, COLO4_18841, COLO4_18364, COLO4_17832, COLO4_17740, COLO4_17804, COLO4_16714, COLO4_15372, COLO4_12511, COLO4_11107, COLO4_09267, COLO4_07490, COLO4_06963, COLO4_06359, COLO4_05272, COLO4_04521, COLO4_04139, COLO4_00809, COLO4_00166
Mostly uncharacterized, incl. Protein of unknown function (DUF1645), and Protein of unknown function DUF761, plant: COLO4_38590, COLO4_37161, COLO4_37160, COLO4_37105, COLO4_36713, COLO4_30709, COLO4_30256, COLO4_29723, COLO4_27367, COLO4_25959, COLO4_23496, COLO4_23261, COLO4_22551, COLO4_21376, COLO4_20545, COLO4_18909, COLO4_18841, COLO4_18364, COLO4_17832, COLO4_17740, COLO4_17804, COLO4_16714, COLO4_12511, COLO4_11107, COLO4_06963, COLO4_06359, COLO4_05272, COLO4_04139, COLO4_00809
Mostly uncharacterized, incl. Protein of unknown function (DUF1645), and Dendrite: COLO4_38590, COLO4_30709, COLO4_29723, COLO4_27367, COLO4_23261, COLO4_20545, COLO4_18909, COLO4_18841, COLO4_18364, COLO4_17832, COLO4_17740, COLO4_12511, COLO4_11107, COLO4_06963, COLO4_06359, COLO4_05272, COLO4_04139, COLO4_00809
Mostly uncharacterized, incl. Dendrite, and Protein of unknown function (DUF1645): COLO4_30709, COLO4_29723, COLO4_27367, COLO4_23261, COLO4_20545, COLO4_18909, COLO4_18841, COLO4_17832, COLO4_12511, COLO4_11107, COLO4_06963, COLO4_06359, COLO4_00809
Mixed, incl. Protein of unknown function DUF761, plant: COLO4_30709, COLO4_29723, COLO4_20545, COLO4_17832, COLO4_06963
Mixed, incl. Dendrite, and Protein of unknown function (DUF1645): COLO4_27367, COLO4_23261, COLO4_18909, COLO4_11107, COLO4_00809
Mixed, incl. Protein of unknown function (DUF1645), and Chloroplast accumulation movement: COLO4_38590, COLO4_18364, COLO4_17740, COLO4_05272, COLO4_04139
